Peptidoglycan recycling in Methylophaga lonarensis MPL

Class: Cell wall biogenesis. Proteins placed by automatic annotation (unreviewed entries).

Member: anhydro-N-acetylmuramic acid kinase (EC 2.7.1.170). Genes: anmK (MPL1_10747, M7PPL4)
  1,6-anhydro-N-acetyl-beta-muramate + ATP + H2O = N-acetyl-D-muramate 6-phosphate + ADP + H(+) [RHEA:24952]
Member: UDP-N-acetylmuramate L-alanyl-gamma-D-glutamyl-meso-2,6-diaminoheptanedioate ligase (EC 6.3.2.45). Genes: mpl (MPL1_06059, M7P176)
  UDP-N-acetyl-alpha-D-muramate + L-alanyl-gamma-D-glutamyl-meso-2,6-diaminopimelate + ATP = UDP-N-acetyl-alpha-D-muramoyl-L-alanyl-gamma-D-glutamyl-meso-2,6-diaminopimelate + ADP + phosphate + H(+) [RHEA:29563]
Other members. Genes: nagZ (MPL1_10127, M7NYZ9)
